Starch and sucrose metabolism in Lactobacillus vaccinostercus DSM 20634
Subsystem of AGORA2 Lactobacillus vaccinostercus DSM 20634, a genome-scale metabolic model of Lactobacillus vaccinostercus DSM 20634, version 2.01. It holds 7 reactions and 11 genes.
Reactions are grouped by the subsystem they have in other AGORA2 strains.

- cellobiose + Water → 2 D-glucose in the cytoplasm. 1,4-beta-D-Glucan glucohydrolase (EC 3.2.1.21), encoded by FC26_RS00520 or FC26_RS02600 or FC26_RS08225.
- Water + alpha-Methyl-D-glucoside ⇌ D-glucose + methanol in the cytoplasm. beta-glucosidase (methyl-alpha-D-glucoside) (EC 3.2.1.21), encoded by FC26_RS08225 or FC26_RS00520 or FC26_RS02600.
- Water + beta-Methylglucoside ⇌ D-glucose + methanol in the cytoplasm. beta-glucosidase (EC 3.2.1.21), encoded by FC26_RS02600 or FC26_RS00520 or FC26_RS08225.
- Water + Maltose → 2 D-glucose in the cytoplasm. Alpha-Glucosidase (EC 3.2.1.20), encoded by FC26_RS03785 or FC26_RS04000.
- Water + Maltose 6-phosphate → D-Glucose 6-phosphate + D-glucose in the cytoplasm. maltose-6-phosphate hydrolase (EC 3.2.1.122), no gene assigned.
- hydrogenphosphate + alpha,alpha-Trehalose 6-phosphate ⇌ D-Glucose 1-phosphate + D-Glucose 6-phosphate in the cytoplasm. trehalose 6-phosphate:phosphate b-D-glucosyltransferase (EC 2.4.1.216), encoded by FC26_RS00540 or FC26_RS00090.
- Acetyl-CoA + Maltose ⇌ Acetyl-maltose + Coenzyme A in the cytoplasm. maltose O-acetyltransferase (EC 2.3.1.79), encoded by FC26_RS09190 or FC26_RS10130 or FC26_RS09440 or FC26_RS07230.

Genes: FC26_RS00520, FC26_RS02600, FC26_RS08225, FC26_RS03785, FC26_RS04000, FC26_RS09190, FC26_RS10130, FC26_RS09440, FC26_RS07230, FC26_RS00540, FC26_RS00090